Organism: Amborella trichopoda
Source: MapMan bin assignment (PLAZA 5.0)

Genes assigned to this bin (1):
- ATR0767G248

MapMan bin: DNA damage response > nucleotide excision repair (NER) > multi-functional TFIIh complex > CAK kinase module > scaffolding subunit TFB3
Identifier: 14.6.3.1.1
Parent bin: DNA damage response > nucleotide excision repair (NER) > multi-functional TFIIh complex > CAK kinase module
